Organism: Mammaliicoccus sciuri FDAARGOS 285, genome GCF_002209165.2 (Bacilli); 7 of 9 orthologous groups of one pathway present.

- SecA, Preprotein translocase subunit SecA (COG0653): CEP64_RS23705 (WP_058591614.1, 843 aa)
- SecE, Preprotein translocase subunit SecE (COG0690): CEP64_RS25650 (WP_025904856.1, 59 aa)
- SecG, Protein translocase subunit SecG (COG1314): CEP64_RS23570 (WP_025906376.1, 77 aa)
- SecY, Preprotein translocase subunit SecY (COG0201): CEP64_RS16415 (WP_048541066.1, 433 aa)
- Srp, Signal recognition particle GTPase Srp/Ffh (COG0541): CEP64_RS21375 (WP_084754758.1, 454 aa)
- FtsY, Signal recognition particle GTPase FtsY (COG0552): CEP64_RS21385 (WP_048542538.1, 390 aa)
- YidC, Membrane protein insertase Oxa1/YidC/SpoIIIJ (COG0706): CEP64_RS14550 (WP_088592127.1, 252 aa), CEP64_RS16980 (WP_048540893.1, 289 aa)
Not found in this genome: SecB (COG1952), Oxa1 (COG1422)

Pathway or system: Sec pathway.
